MapMan bin: RNA processing > organelle machinery > RNA modification > C-to-U RNA editing > PPR-type RNA editing factor activities > RNA editing factor (MEF18)
Species: Acer truncatum
Database: MapMan bin assignment (PLAZA 5.0)
Identifier: 16.11.3.3.4.13
Parent bin: RNA processing > organelle machinery > RNA modification > C-to-U RNA editing > PPR-type RNA editing factor activities

Genes assigned to this bin (1):
- Atru.BG.85.p
